Clusters of the STRING functional association network
Organism: Solanum tuberosum
Each line gives the genes, then the name.

M1BIS4_SOLTU, PME1, M1BTI5_SOLTU, M1CAQ0_SOLTU, M1D597_SOLTU -> Plant lipoxygenase, PLAT/LH2 domain, and Pectinesterase, Tyr active site
M0ZL26_SOLTU, M1A9I8_SOLTU, M1AEI7_SOLTU, M1AFM6_SOLTU, Actin-46, M1AI88_SOLTU, M1AIX4_SOLTU, M1AQ82_SOLTU, M1AYJ8_SOLTU, M1AZW1_SOLTU, M1B3Y5_SOLTU, M1B533_SOLTU, M1BAS3_SOLTU, M1BEC3_SOLTU, M1BGR4_SOLTU, M1BMU2_SOLTU, M1BPN5_SOLTU, M1BPN9_SOLTU, M1BW30_SOLTU, M1BXI4_SOLTU, M1BXT8_SOLTU, M1C429_SOLTU, M1CE77_SOLTU, M1CIB6_SOLTU, AC97-2, M1CX41_SOLTU, M1D715_SOLTU, M1DHY7_SOLTU, M1DLM8_SOLTU, M1DT14_SOLTU, Calmodulin, St14i, PCM5 -> Mixed, incl. P-type ATPase, subfamily IIB, and Pre-nudix hydrolase domain
M0ZL26_SOLTU, Actin-46, M1AI88_SOLTU, M1AIX4_SOLTU, M1AQ82_SOLTU, M1AYJ8_SOLTU, M1AZW1_SOLTU, M1B3Y5_SOLTU, M1BEC3_SOLTU, M1BPN5_SOLTU, M1BW30_SOLTU, M1BXT8_SOLTU, M1CE77_SOLTU, AC97-2, M1D715_SOLTU, M1DLM8_SOLTU, Calmodulin, St14i, PCM5 -> Mixed, incl. Ca2+-ATPase N terminal autoinhibitory domain, and Ionotropic glutamate receptor, plant
M0ZL26_SOLTU, Actin-46, M1AI88_SOLTU, M1B3Y5_SOLTU, M1BEC3_SOLTU, M1BPN5_SOLTU, M1BW30_SOLTU, AC97-2, M1D715_SOLTU, M1DLM8_SOLTU, Calmodulin, St14i, PCM5 -> Mixed, incl. Calcium/phospholipid-binding, and Protein of unknown function DUF724
M0ZL26_SOLTU, Actin-46, M1BPN5_SOLTU, AC97-2, M1D715_SOLTU, M1DLM8_SOLTU -> Mixed, incl. Calcium/phospholipid-binding, and Response to calcium ion
M1A9I8_SOLTU, M1AFM6_SOLTU, M1B533_SOLTU, M1BAS3_SOLTU, M1BGR4_SOLTU, M1BPN9_SOLTU, M1C429_SOLTU, M1CIB6_SOLTU, M1CX41_SOLTU, M1DHY7_SOLTU, M1DT14_SOLTU -> Pre-nudix hydrolase domain, and P-type ATPase, subfamily IIB
M1A9I8_SOLTU, M1AFM6_SOLTU, M1BAS3_SOLTU, M1BGR4_SOLTU, M1CIB6_SOLTU, M1CX41_SOLTU -> Pre-nudix hydrolase domain, and MEKHLA domain
K7WTX4_SOLTU, M0ZHK6_SOLTU, M0ZM74_SOLTU, M0ZNS6_SOLTU, M0ZQH0_SOLTU, M0ZRH4_SOLTU, M1ABS1_SOLTU, M1AFN7_SOLTU, M1AIA5_SOLTU, M1ARJ5_SOLTU, M1AVU1_SOLTU, M1B0U4_SOLTU, M1B194_SOLTU, M1BIS3_SOLTU, M1BP14_SOLTU, M1BT69_SOLTU, M1C5E6_SOLTU, M1C6I6_SOLTU, M1CAU6_SOLTU, M1CAV1_SOLTU, M1CBS3_SOLTU, M1CCA0_SOLTU, M1CD37_SOLTU, M1CHW0_SOLTU, M1CJU0_SOLTU, M1CKW2_SOLTU, M1CL91_SOLTU, M1CMR6_SOLTU, M1CP75_SOLTU, M1CQQ7_SOLTU, M1CWA9_SOLTU, M1D054_SOLTU, M1D4J2_SOLTU, M1D4J7_SOLTU, M1D4K6_SOLTU, M1D6L0_SOLTU, M1D6Y3_SOLTU, M1DA81_SOLTU, Q307X7_SOLTU, RPL13, Q3HVL2_SOLTU -> Cytosolic large ribosomal subunit
M0ZHU5_SOLTU, M0ZJH5_SOLTU, M0ZYN3_SOLTU, M0ZZN8_SOLTU, M1A385_SOLTU, M1AD92_SOLTU, M1AME5_SOLTU, M1B293_SOLTU, M1B7R4_SOLTU, M1BA60_SOLTU, M1BJX4_SOLTU, M1BRR4_SOLTU, M1BSK1_SOLTU, M1BVB3_SOLTU, M1BZ13_SOLTU, M1C1T4_SOLTU, M1C3M2_SOLTU, M1C8D8_SOLTU, M1CED9_SOLTU, M1CUC8_SOLTU, M1CW60_SOLTU, M1CWG3_SOLTU, M1D3Q4_SOLTU, M1DCW6_SOLTU -> Pectinacetylesterase/NOTUM, and Transcription factor RKD-like
M0ZYN3_SOLTU, M1A385_SOLTU, M1AME5_SOLTU, M1BA60_SOLTU, M1BJX4_SOLTU, M1BRR4_SOLTU, M1BSK1_SOLTU, M1BVB3_SOLTU, M1C1T4_SOLTU, M1C8D8_SOLTU, M1CED9_SOLTU, M1CUC8_SOLTU, M1CW60_SOLTU, M1D3Q4_SOLTU -> Pectinacetylesterase/NOTUM, and Stress responsive A/B Barrel Domain
M0ZYN3_SOLTU, M1A385_SOLTU, M1AME5_SOLTU, M1BJX4_SOLTU, M1C1T4_SOLTU, M1CED9_SOLTU, M1D3Q4_SOLTU -> Pectinacetylesterase/NOTUM, and Stress responsive A/B Barrel Domain
M1BA60_SOLTU, M1BRR4_SOLTU, M1BSK1_SOLTU, M1BVB3_SOLTU, M1CW60_SOLTU -> Pectinacetylesterase/NOTUM
K7WTX4_SOLTU, M0ZM74_SOLTU, M0ZNS6_SOLTU, M0ZQH0_SOLTU, M0ZRH4_SOLTU, M1ABS1_SOLTU, M1AFN7_SOLTU, M1AIA5_SOLTU, M1ARJ5_SOLTU, M1B0U4_SOLTU, M1B194_SOLTU, M1BIS3_SOLTU, M1BP14_SOLTU, M1BT69_SOLTU, M1C5E6_SOLTU, M1C6I6_SOLTU, M1CAU6_SOLTU, M1CAV1_SOLTU, M1CBS3_SOLTU, M1CCA0_SOLTU, M1CD37_SOLTU, M1CHW0_SOLTU, M1CJU0_SOLTU, M1CL91_SOLTU, M1CMR6_SOLTU, M1CP75_SOLTU, M1CQQ7_SOLTU, M1CWA9_SOLTU, M1D4J2_SOLTU, M1D4J7_SOLTU, M1D4K6_SOLTU, M1D6Y3_SOLTU, M1DA81_SOLTU, Q307X7_SOLTU, RPL13, Q3HVL2_SOLTU -> Cytosolic large ribosomal subunit
M0ZHU5_SOLTU, M0ZJH5_SOLTU, M0ZZN8_SOLTU, M1AD92_SOLTU, M1B293_SOLTU, M1B7R4_SOLTU, M1BZ13_SOLTU, M1C3M2_SOLTU, M1CWG3_SOLTU, M1DCW6_SOLTU -> Pectinacetylesterase/NOTUM, and Transcription factor RKD-like
M0ZHU5_SOLTU, M0ZJH5_SOLTU, M1B293_SOLTU, M1C3M2_SOLTU, M1CWG3_SOLTU -> Mixed, incl. Transcription factor RKD-like, and RWP-RK domain
M0ZGW4_SOLTU, M0ZQ87_SOLTU, M0ZSG4_SOLTU, M0ZT93_SOLTU, M0ZVC1_SOLTU, M1A2P5_SOLTU, M1A883_SOLTU, M1A9G3_SOLTU, M1A9G5_SOLTU, M1AJZ1_SOLTU, M1AKE0_SOLTU, M1AUN7_SOLTU, M1AWV7_SOLTU, M1AZG9_SOLTU, M1B1U1_SOLTU, M1B1X0_SOLTU, M1B1Z0_SOLTU, M1B4D8_SOLTU, M1BBB6_SOLTU, M1BYH5_SOLTU, M1CCT3_SOLTU, M1CTA9_SOLTU, M1CVM9_SOLTU, M1CZB4_SOLTU, M1D3W1_SOLTU, M1D4K8_SOLTU, M1DK90_SOLTU, M1DV68_SOLTU -> Glycoside hydrolase, family 28
M0ZGW4_SOLTU, M0ZSG4_SOLTU, M0ZT93_SOLTU, M0ZVC1_SOLTU, M1A9G3_SOLTU, M1A9G5_SOLTU, M1AKE0_SOLTU, M1AWV7_SOLTU, M1AZG9_SOLTU, M1B1X0_SOLTU, M1B4D8_SOLTU, M1BBB6_SOLTU, M1BYH5_SOLTU, M1CTA9_SOLTU, M1D3W1_SOLTU, M1D4K8_SOLTU, M1DK90_SOLTU, M1DV68_SOLTU -> Glycoside hydrolase, family 28
M0ZGW4_SOLTU, M0ZVC1_SOLTU, M1A9G3_SOLTU, M1A9G5_SOLTU, M1AKE0_SOLTU, M1AWV7_SOLTU, M1AZG9_SOLTU, M1B1X0_SOLTU, M1B4D8_SOLTU, M1CTA9_SOLTU, M1D4K8_SOLTU, M1DV68_SOLTU -> Glycoside hydrolase, family 28
M0ZVC1_SOLTU, M1AZG9_SOLTU, M1B1X0_SOLTU, M1B4D8_SOLTU, M1D4K8_SOLTU, M1DV68_SOLTU -> Glycoside hydrolase, family 28
K7WTX4_SOLTU, M0ZM74_SOLTU, M0ZNS6_SOLTU, M0ZQH0_SOLTU, M0ZRH4_SOLTU, M1ABS1_SOLTU, M1AFN7_SOLTU, M1AIA5_SOLTU, M1B0U4_SOLTU, M1B194_SOLTU, M1BIS3_SOLTU, M1BT69_SOLTU, M1C5E6_SOLTU, M1C6I6_SOLTU, M1CAV1_SOLTU, M1CBS3_SOLTU, M1CD37_SOLTU, M1CHW0_SOLTU, M1CJU0_SOLTU, M1CL91_SOLTU, M1CMR6_SOLTU, M1CP75_SOLTU, M1CQQ7_SOLTU, M1D4J2_SOLTU, M1D4J7_SOLTU, M1D4K6_SOLTU, M1D6Y3_SOLTU, M1DA81_SOLTU, Q307X7_SOLTU, RPL13, Q3HVL2_SOLTU -> Cytosolic large ribosomal subunit
M0ZQ87_SOLTU, M1A2P5_SOLTU, M1A883_SOLTU, M1AJZ1_SOLTU, M1AUN7_SOLTU, M1B1U1_SOLTU, M1B1Z0_SOLTU, M1CCT3_SOLTU, M1CVM9_SOLTU, M1CZB4_SOLTU -> Polygalacturonase activity, and Chitinase Cts1-like
M1A2P5_SOLTU, M1A883_SOLTU, M1B1U1_SOLTU, M1B1Z0_SOLTU, M1CZB4_SOLTU -> Mixed, incl. Chitinase Cts1-like, and C-20 gibberellin 2-beta-dioxygenase activity
M0ZM74_SOLTU, M0ZNS6_SOLTU, M0ZQH0_SOLTU, M0ZRH4_SOLTU, M1ABS1_SOLTU, M1AIA5_SOLTU, M1B194_SOLTU, M1BIS3_SOLTU, M1BT69_SOLTU, M1C6I6_SOLTU, M1CAV1_SOLTU, M1CBS3_SOLTU, M1CD37_SOLTU, M1CHW0_SOLTU, M1CL91_SOLTU, M1CMR6_SOLTU, M1CP75_SOLTU, M1CQQ7_SOLTU, M1D4J2_SOLTU, M1D4J7_SOLTU, M1D4K6_SOLTU, M1D6Y3_SOLTU, Q307X7_SOLTU, RPL13, Q3HVL2_SOLTU -> Cytosolic large ribosomal subunit
M0ZM74_SOLTU, M0ZNS6_SOLTU, M0ZRH4_SOLTU, M1ABS1_SOLTU, M1AIA5_SOLTU, M1B194_SOLTU, M1BT69_SOLTU, M1C6I6_SOLTU, M1CAV1_SOLTU, M1CHW0_SOLTU, M1CL91_SOLTU, M1CMR6_SOLTU, M1CP75_SOLTU, M1CQQ7_SOLTU, M1D4J2_SOLTU, M1D4J7_SOLTU, M1D4K6_SOLTU, M1D6Y3_SOLTU, Q307X7_SOLTU, Q3HVL2_SOLTU -> Mixed, incl. Ribosomal protein L18e/L15P, and Ribosomal protein L37ae/L37e
M0ZM74_SOLTU, M0ZNS6_SOLTU, M0ZRH4_SOLTU, M1ABS1_SOLTU, M1B194_SOLTU, M1BT69_SOLTU, M1C6I6_SOLTU, M1CHW0_SOLTU, M1CL91_SOLTU, M1CMR6_SOLTU, M1CQQ7_SOLTU, M1D4J7_SOLTU, M1D4K6_SOLTU, Q307X7_SOLTU, Q3HVL2_SOLTU -> Mixed, incl. Ribosomal protein L37ae/L37e, and Ribosomal protein L18e/L15P
M0ZM74_SOLTU, M0ZNS6_SOLTU, M0ZRH4_SOLTU, M1BT69_SOLTU, M1C6I6_SOLTU, M1CL91_SOLTU, M1CMR6_SOLTU, M1D4K6_SOLTU, Q307X7_SOLTU, Q3HVL2_SOLTU -> Mixed, incl. Ribosomal protein L37ae/L37e, and Ribosomal_L19e
M0ZQZ0_SOLTU, M0ZT51_SOLTU, M0ZVJ6_SOLTU, M0ZVS7_SOLTU, M0ZWK0_SOLTU, M1A1A0_SOLTU, M1A1A2_SOLTU, M1A1E5_SOLTU, M1A6K1_SOLTU, M1A6K2_SOLTU, M1AAS9_SOLTU, M1AE01_SOLTU, M1AE64_SOLTU, M1AIR8_SOLTU, M1AJV5_SOLTU, M1AKV3_SOLTU, M1ALA3_SOLTU, M1AWK7_SOLTU, M1AYW5_SOLTU, M1B0J3_SOLTU, M1B7A1_SOLTU, M1B7B4_SOLTU, M1B931_SOLTU, M1BAD2_SOLTU, M1BAK6_SOLTU, M1BCL1_SOLTU, M1BF30_SOLTU, M1BNM8_SOLTU, M1BQR5_SOLTU, M1BS59_SOLTU, M1BTS6_SOLTU, M1BUA0_SOLTU, M1BUA1_SOLTU, M1BWH6_SOLTU, M1BZ74_SOLTU, M1C253_SOLTU, M1C263_SOLTU, M1C504_SOLTU, M1C6F6_SOLTU, M1C8P8_SOLTU, M1C8Q0_SOLTU, M1C9K3_SOLTU, M1CAU1_SOLTU, M1CLG7_SOLTU, M1CPW5_SOLTU, M1CR31_SOLTU, M1CRX7_SOLTU, M1CWD8_SOLTU, M1CZU6_SOLTU, M1D4B5_SOLTU, M1D5K4_SOLTU, M1D610_SOLTU, M1DGD3_SOLTU, M1DRU1_SOLTU, PRS6B_SOLTU, Q38HT0_SOLTU, Q38HT8_SOLTU, Q38M52_SOLTU -> Proteasome complex
M0ZT51_SOLTU, M0ZVJ6_SOLTU, M0ZVS7_SOLTU, M0ZWK0_SOLTU, M1A1A0_SOLTU, M1A1A2_SOLTU, M1A1E5_SOLTU, M1A6K1_SOLTU, M1A6K2_SOLTU, M1AAS9_SOLTU, M1AE01_SOLTU, M1AE64_SOLTU, M1AIR8_SOLTU, M1AJV5_SOLTU, M1AKV3_SOLTU, M1ALA3_SOLTU, M1AWK7_SOLTU, M1B0J3_SOLTU, M1B7A1_SOLTU, M1B7B4_SOLTU, M1B931_SOLTU, M1BAD2_SOLTU, M1BAK6_SOLTU, M1BCL1_SOLTU, M1BF30_SOLTU, M1BNM8_SOLTU, M1BQR5_SOLTU, M1BS59_SOLTU, M1BTS6_SOLTU, M1BUA0_SOLTU, M1BWH6_SOLTU, M1BZ74_SOLTU, M1C253_SOLTU, M1C263_SOLTU, M1C504_SOLTU, M1C6F6_SOLTU, M1C8P8_SOLTU, M1C8Q0_SOLTU, M1C9K3_SOLTU, M1CAU1_SOLTU, M1CLG7_SOLTU, M1CPW5_SOLTU, M1CR31_SOLTU, M1CRX7_SOLTU, M1CWD8_SOLTU, M1CZU6_SOLTU, M1D5K4_SOLTU, M1D610_SOLTU, M1DRU1_SOLTU, PRS6B_SOLTU, Q38HT0_SOLTU, Q38HT8_SOLTU, Q38M52_SOLTU -> Proteasome, and Proteasome accessory complex
M0ZNS6_SOLTU, M1BT69_SOLTU, M1C6I6_SOLTU, M1CL91_SOLTU, M1CMR6_SOLTU -> Mixed, incl. Ribosomal protein L21e, and Ribosomal protein L30/L30e
M0ZT51_SOLTU, M0ZVJ6_SOLTU, M0ZVS7_SOLTU, M0ZWK0_SOLTU, M1A1A0_SOLTU, M1A1E5_SOLTU, M1A6K1_SOLTU, M1A6K2_SOLTU, M1AAS9_SOLTU, M1AE01_SOLTU, M1AE64_SOLTU, M1AIR8_SOLTU, M1AJV5_SOLTU, M1AKV3_SOLTU, M1ALA3_SOLTU, M1AWK7_SOLTU, M1B0J3_SOLTU, M1B7A1_SOLTU, M1B7B4_SOLTU, M1B931_SOLTU, M1BAD2_SOLTU, M1BAK6_SOLTU, M1BCL1_SOLTU, M1BF30_SOLTU, M1BNM8_SOLTU, M1BQR5_SOLTU, M1BS59_SOLTU, M1BTS6_SOLTU, M1BWH6_SOLTU, M1BZ74_SOLTU, M1C253_SOLTU, M1C263_SOLTU, M1C504_SOLTU, M1C6F6_SOLTU, M1C8P8_SOLTU, M1C8Q0_SOLTU, M1C9K3_SOLTU, M1CAU1_SOLTU, M1CLG7_SOLTU, M1CPW5_SOLTU, M1CR31_SOLTU, M1CRX7_SOLTU, M1CWD8_SOLTU, M1D5K4_SOLTU, M1D610_SOLTU, Q38HT0_SOLTU, Q38HT8_SOLTU, Q38M52_SOLTU -> Proteasome, and 26S proteasome regulatory subunit, C-terminal
M0ZT51_SOLTU, M0ZVJ6_SOLTU, M0ZVS7_SOLTU, M0ZWK0_SOLTU, M1A1A0_SOLTU, M1A6K1_SOLTU, M1AAS9_SOLTU, M1AE01_SOLTU, M1AE64_SOLTU, M1AIR8_SOLTU, M1AKV3_SOLTU, M1ALA3_SOLTU, M1AWK7_SOLTU, M1B0J3_SOLTU, M1B7A1_SOLTU, M1B7B4_SOLTU, M1B931_SOLTU, M1BCL1_SOLTU, M1BF30_SOLTU, M1BNM8_SOLTU, M1BQR5_SOLTU, M1BS59_SOLTU, M1BTS6_SOLTU, M1BWH6_SOLTU, M1BZ74_SOLTU, M1C263_SOLTU, M1C504_SOLTU, M1C8P8_SOLTU, M1C9K3_SOLTU, M1CAU1_SOLTU, M1CPW5_SOLTU, M1CR31_SOLTU, M1CWD8_SOLTU, M1D5K4_SOLTU, M1D610_SOLTU, Q38HT0_SOLTU, Q38HT8_SOLTU, Q38M52_SOLTU -> Proteasome
M0ZT51_SOLTU, M0ZVJ6_SOLTU, M0ZWK0_SOLTU, M1AAS9_SOLTU, M1AE64_SOLTU, M1AKV3_SOLTU, M1ALA3_SOLTU, M1B0J3_SOLTU, M1B7B4_SOLTU, M1B931_SOLTU, M1BF30_SOLTU, M1BNM8_SOLTU, M1BTS6_SOLTU, M1BWH6_SOLTU, M1C263_SOLTU, M1C504_SOLTU, M1CPW5_SOLTU, M1D5K4_SOLTU, M1D610_SOLTU, Q38HT0_SOLTU, Q38HT8_SOLTU, Q38M52_SOLTU -> Proteasome subunit
M0ZT51_SOLTU, M1AE64_SOLTU, M1B931_SOLTU, M1BTS6_SOLTU, M1BWH6_SOLTU, M1C263_SOLTU, M1CPW5_SOLTU, M1D5K4_SOLTU, M1D610_SOLTU, Q38HT8_SOLTU -> Threonine protease
M0ZT51_SOLTU, M1AE64_SOLTU, M1D5K4_SOLTU, M1D610_SOLTU, Q38HT8_SOLTU -> Threonine protease
M0ZVJ6_SOLTU, M0ZWK0_SOLTU, M1AAS9_SOLTU, M1AKV3_SOLTU, Q38HT0_SOLTU, Q38M52_SOLTU -> Proteasome alpha-type subunit
M0ZVS7_SOLTU, M1A1A0_SOLTU, M1A6K1_SOLTU, M1AE01_SOLTU, M1AIR8_SOLTU, M1AWK7_SOLTU, M1B7A1_SOLTU, M1BCL1_SOLTU, M1BQR5_SOLTU, M1BS59_SOLTU, M1BZ74_SOLTU, M1C8P8_SOLTU, M1C9K3_SOLTU, M1CAU1_SOLTU, M1CR31_SOLTU, M1CWD8_SOLTU -> Proteasome accessory complex
M0ZVS7_SOLTU, M1A6K1_SOLTU, M1AWK7_SOLTU, M1B7A1_SOLTU, M1BCL1_SOLTU, M1BQR5_SOLTU, M1BS59_SOLTU, M1BZ74_SOLTU, M1C9K3_SOLTU, M1CAU1_SOLTU, M1CR31_SOLTU -> Proteasome regulatory particle, lid subcomplex, and Proteasomal ATPase OB C-terminal domain
M1AWK7_SOLTU, M1B7A1_SOLTU, M1BCL1_SOLTU, M1CAU1_SOLTU, M1CR31_SOLTU -> Proteasomal ATPase OB C-terminal domain, and CSN8/PSMD8/EIF3K family
M1A6K2_SOLTU, M1AJV5_SOLTU, M1BAK6_SOLTU, M1C253_SOLTU, M1C6F6_SOLTU, M1CLG7_SOLTU -> Proteasome regulatory particle, lid subcomplex, and 26S proteasome non-ATPase regulatory subunit 4
M1ALK5_SOLTU, M1ARX5_SOLTU, M1AX55_SOLTU, M1B4F1_SOLTU, M1CQZ1_SOLTU -> Proteasome regulatory particle assembly, and Proteasome storage granule
